7,8-dihydroneopterin triphosphate biosynthesis in Actinomarinicola tropica

Class: Cofactor biosynthesis. Proteins placed by automatic annotation (unreviewed entries).

Sub-pathway: 7,8-dihydroneopterin triphosphate from GTP
Step 1 of 1: GTP cyclohydrolase I (EC 3.5.4.16). Genes: folE (GH723_08400, A0A5Q2RDZ2)
  GTP + H2O = 7,8-dihydroneopterin 3'-triphosphate + formate + H(+) [RHEA:17473]
